Organism: Sorghum bicolor
Source: SorghumBicolorCyc table of 20230103 (computationally predicted pathway/genome database)

Steps:
1. (E)-4-coumaroyl-CoA + cyanidin-3-O-β-D-glucoside => cyanidin 3-(p-coumaroyl)-glucoside + coenzyme A (EC 2.3.1.215)
   enzyme: 4-coumaroyl-CoA:cyanidin-3-O-β-D-glucoside-6''-O-acyltransferase, encoded by Sobic.010G034800
2. UDP-α-D-glucose + cyanidin 3-(p-coumaroyl)-glucoside => shisonin + UDP (EC 2.4.1)
   no enzyme is linked to this step in the database
3. cyanidin-3-O-β-D-glucoside + UDP-α-D-glucose => cyanidin 3,5-di-O-β-D-glucoside + UDP (EC 2.4.1.298)
   no enzyme is linked to this step in the database
4. (E)-4-coumaroyl-CoA + cyanidin 3,5-di-O-β-D-glucoside => shisonin + coenzyme A (EC 2.3.1)
   enzyme: 4-coumaroyl-CoA:cyanidin-3,5-diglucoside-6''-O-acyltransferase, encoded by Sobic.010G034800
5. shisonin + malonyl-CoA => malonylshisonin + coenzyme A (EC 2.3.1.172)
   no enzyme is linked to this step in the database
   follows step 2

Genes (1): Sobic.010G034800

The pathway described above is: shisonin biosynthesis

Identifier: PWY-5284
Pathway class: Anthocyanin Biosynthesis
Expected taxonomic range: Magnoliopsida
Expected taxonomic range: Magnoliopsida
References: PMID 10066805, 11130659, 11809447, 12590125, 10845463, 12578391

Summary (from the reference record of this pathway):
General background: Acetylated anthocyanins have been identified in a wide variety of flowering plants contributing to the coloration of flowers [PMID 10066805] [PMID 10845463], UV protection and defense [PMID 11130659]. It has been found that anthocyanins exposed to UV irradiation are quite stable in neutral aqueous solutions supporting their biological role in blooming tissues under solar radiation. However, a change in pH or a decreasing number of molecular associations (e.g. acylation) causes the isomerization of the usually predominant E-isomers into their Z-configured counterparts which may affect their further conversion in the pathway. The color-stabilizing effect of acetylated anthocyanins has been investigated with regard to their possible usage as food colorants. Moreover, in dye-sensitized solar cells shisonin has been used as a coating pigment that contributes to light energy harvesting. Shisonin (this pathway), a mono-malonylated anthocyanin, has been found in high amounts in Labiatae. Together with the bi-malonylated anthocyanin salvianin (salvianin biosynthesis) shisonin constitutes a major flower pigment in that genus [PMID 11809447]. Both anthocyanins occur predominantly in different species, i.e. shisonin in Perilla [PMID 12590125] and salvianin in Salvia and share key enzymatic steps of their respective biosyntheses comprising glucosylation and aromatic and aliphatic acylation. About the pathway: Cyanidin 3-O-β-D-glucoside represents the starting compound that is 5-O-glucosylated [PMID 10066805] to yield cyanidin-3,5-diglucoside. The formation of shisonin, the precursor for the aliphatic acylation with malonyl-CoA to form malonylshisonin is carried out via 3-aromatic acylation with p-coumaric acid [PMID 10845463]. The exact biosynthetic route towards shisonin is still a matter of debate and the succession of 5-O-glucosylation and 3-O-acylation remains to be demonstrated. However, it has been experimentally verified that the involved enzymes, i.e. anthocyanin 5-O-glucosidase and anthocyanidin 3-aromatic acyltransferase, accept the various intermediates in both branches [PMID 10066805] Both enzymes, the 3-aromatic acyltransferase and the anthocyanin-5-O-glucoside-6'''-O-malonyltransferase [PMID 12578391] that produces malonylshisonin express high affinities towards both pelargonidin (salvianin biosynthesis) and cyanidin (shisonin biosynthesis) derived anthocyanidin intermediates forming the corresponding aromatic and aliphatic acylated compounds. Interestingly, metabolic profiling of two chemo-varietal forms of Perilla, a green and a red form, revealed that only the red form accumulates malonylshisonin. The occurrence of other primary and secondary metabolites had not been influenced indicating that specific genes encoding anthocyanin biosynthesis and regulatory proteins such as Myb and bHLH transcribtion factors account for the difference in anthocyanin production between those two anthocyanin-chemotypes of Perilla [PMID 12590125].
